Fatty acids biosynthesis in Oceanotoga DSM 15011

Genome GCF_025837015.1 (Thermotogota); 9 of 15 orthologous groups present.

- AccB, Biotin carboxyl carrier protein (COG0511): OF820_RS01065 (WP_264150072.1, 136 aa)
- FabD, Malonyl CoA-acyl carrier protein transacylase (COG0331; EC 2.3.1.39): OF820_RS10835 (WP_264149693.1, 291 aa)
- FabH, 3-oxoacyl-[acyl-carrier-protein] synthase III (COG0332; EC 2.3.1.41;EC 2.3.1.180): OF820_RS00545 (WP_264150010.1, 337 aa)
- FabG, 3-oxoacyl-[acyl-carrier-protein] reductase (COG1028; EC 1.1.1.100): OF820_RS00550 (WP_264150011.1, 246 aa), OF820_RS03325 (WP_109606604.1, 243 aa), OF820_RS04780 (WP_264150510.1, 252 aa), OF820_RS10840 (WP_109604252.1, 244 aa)
- FabA, 3-hydroxymyristoyl/3-hydroxydecanoyl-[acyl carrier protein] dehydratase (COG0764; EC 4.2.1.59): OF820_RS10825 (WP_240597492.1, 141 aa)
- FabB, 3-oxoacyl-[acyl-carrier-protein] synthase (COG0304; EC 2.3.1.41): OF820_RS10815 (WP_109604248.1, 411 aa)
- PaaJ, Acetyl-CoA acetyltransferase (COG0183; EC 2.3.1.9): OF820_RS00560 (WP_264150012.1, 401 aa)
- CaiA, Acyl-CoA dehydrogenase (COG1960; EC 1.3.99.-): OF820_RS10870 (WP_109604257.1, 379 aa)
- AcpP, Acyl carrier protein (COG0236): OF820_RS05340 (WP_109604379.1, 85 aa), OF820_RS10850 (WP_109604254.1, 80 aa)
Not found in this genome: AccA (COG0825), AccC (COG0439), AccD (COG0777), FabI (COG0623), FadB (COG1250), CaiD (COG1024)
